RNA biosynthesis > RNA polymerase II-dependent transcription > transcription co-activation > TAF module shared with SAGA/TFIId complexes > component TAF6
Brachypodium distachyon, MapMan bin assignment (PLAZA 5.0)

Identifier: 15.3.4.1.2
Parent bin: RNA biosynthesis > RNA polymerase II-dependent transcription > transcription co-activation > TAF module shared with SAGA/TFIId complexes

Genes assigned to this bin (1):
- LOC100830054 (transcription initiation factor TFIID subunit 6)
